Hydrogen sulfide biosynthesis in Archaeoglobus sulfaticallidus PM70-1

Class: Sulfur metabolism. Proteins placed by automatic annotation (unreviewed entries).

Sub-pathway: sulfite from sulfate
Step 2 of 3: adenylyl-sulfate kinase (EC 2.7.1.25). Genes: cysC (Asulf_01926, N0BHV7)
  adenosine 5'-phosphosulfate + ATP = 3'-phosphoadenylyl sulfate + ADP + H(+) [RHEA:24152]
